Organism: Arcobacter nitrofigilis DSM 7299. Proteins placed by automatic annotation (unreviewed entries).

Sub-pathway: UDP-alpha-D-glucuronate from UDP-alpha-D-glucose
Step 1 of 1: UDP-glucose 6-dehydrogenase (EC 1.1.1.22). Genes: Arnit_2574 (D5V6F2)
  UDP-alpha-D-glucose + 2 NAD(+) + H2O = UDP-alpha-D-glucuronate + 2 NADH + 3 H(+) [RHEA:23596]

Pathway: UDP-alpha-D-glucuronate biosynthesis (nucleotide-sugar biosynthesis) in Arcobacter nitrofigilis DSM 7299.
